Organism: Terrimesophilobacter mesophilus. Proteins placed by automatic annotation (unreviewed entries).

Member: molybdopterin molybdotransferase (EC 2.10.1.1). Genes: E3N84_09210 (A0A4R8VAG6)
  adenylyl-molybdopterin + molybdate = Mo-molybdopterin + AMP + H(+) [RHEA:35047]
Member: GTP 3',8-cyclase (EC 4.1.99.22). Genes: moaA (E3N84_09340, A0A4R8VCM2)
  GTP + AH2 + S-adenosyl-L-methionine = (8S)-3',8-cyclo-7,8-dihydroguanosine 5'-triphosphate + 5'-deoxyadenosine + L-methionine + A + H(+) [RHEA:49576]
Member: cyclic pyranopterin monophosphate synthase (EC 4.6.1.17). Genes: moaC (E3N84_09205, A0A4R8VBK6)
  (8S)-3',8-cyclo-7,8-dihydroguanosine 5'-triphosphate = cyclic pyranopterin phosphate + diphosphate [RHEA:49580]

Pathway: molybdopterin biosynthesis (cofactor biosynthesis) in Terrimesophilobacter mesophilus.
